Pathway: Amino sugar and nucleotide sugar metabolism - Demequina sp. TMPB413
KEGG pathway dem00520
Organism: Demequina sp. TMPB413 (Prokaryotes > Bacteria > Actinomycetota > Demequina)
Projected from a reference pathway through KEGG orthologs, so not all of it need apply to this organism.
Class: Metabolism > Glycan biosynthesis and metabolism

## UDP-MurNAc biosynthesis, Fru-6P => UDP-MurNAc (module M00995, complete in this genome)
1) D-Fructose 6-phosphate => D-Glucosamine 6-phosphate. L-Glutamine + D-Fructose 6-phosphate <=> L-Glutamate + D-Glucosamine 6-phosphate (R00768, EC 2.6.1.16). Catalysed by glutamine---fructose-6-phosphate transaminase (isomerizing): glmS (LGT36_000475).
2) D-Glucosamine 6-phosphate <=> alpha-D-Glucosamine 1-phosphate. alpha-D-Glucosamine 1-phosphate <=> D-Glucosamine 6-phosphate (R02060, EC 5.4.2.10). Catalysed by phosphoglucosamine mutase: glmM (LGT36_000455).
3) alpha-D-Glucosamine 1-phosphate => N-Acetyl-alpha-D-glucosamine 1-phosphate. Acetyl-CoA + alpha-D-Glucosamine 1-phosphate <=> CoA + N-Acetyl-alpha-D-glucosamine 1-phosphate (R05332, EC 2.3.1.157). Catalysed by bifunctional UDP-N-acetylglucosamine pyrophosphorylase / glucosamine-1-phosphate N-acetyltransferase: glmU (LGT36_008830).
4) N-Acetyl-alpha-D-glucosamine 1-phosphate => UDP-N-acetyl-alpha-D-glucosamine. UTP + N-Acetyl-alpha-D-glucosamine 1-phosphate <=> Diphosphate + UDP-N-acetyl-alpha-D-glucosamine (R00416, EC 2.7.7.23). Catalysed by bifunctional UDP-N-acetylglucosamine pyrophosphorylase / glucosamine-1-phosphate N-acetyltransferase: glmU.
5) UDP-N-acetyl-alpha-D-glucosamine => UDP-N-acetyl-3-(1-carboxyvinyl)-D-glucosamine. Phosphoenolpyruvate + UDP-N-acetyl-alpha-D-glucosamine <=> UDP-N-acetyl-3-(1-carboxyvinyl)-D-glucosamine + Orthophosphate (R00660, EC 2.5.1.7). Catalysed by UDP-N-acetylglucosamine 1-carboxyvinyltransferase: murA (LGT36_002550).
6) UDP-N-acetyl-3-(1-carboxyvinyl)-D-glucosamine => UDP-N-acetylmuramate. UDP-N-acetylmuramate + NAD+ <=> UDP-N-acetyl-3-(1-carboxyvinyl)-D-glucosamine + NADH + H+ (R03191, EC 1.3.1.98). Catalysed by UDP-N-acetylmuramate dehydrogenase: LGT36_000035. Alternatively: UDP-N-acetylmuramate + NADP+ <=> UDP-N-acetyl-3-(1-carboxyvinyl)-D-glucosamine + NADPH + H+ (R03192, EC 1.3.1.98). Catalysed by UDP-N-acetylmuramate dehydrogenase: LGT36_000035.

## UDP-Glc biosynthesis, Glc => UDP-Glc (module M00549, complete in this genome)
1) alpha-D-Glucose => alpha-D-Glucose 6-phosphate. ATP + alpha-D-Glucose <=> ADP + alpha-D-Glucose 6-phosphate (R01786, EC 2.7.1.2). Catalysed by glucokinase: LGT36_000765, LGT36_004315. Alternatively: Polyphosphate + alpha-D-Glucose <=> Polyphosphate + alpha-D-Glucose 6-phosphate (R02189, EC 2.7.1.63). Catalysed by polyphosphate glucokinase: LGT36_004010.
2) alpha-D-Glucose 6-phosphate <=> D-Glucose 1-phosphate. D-Glucose 1-phosphate <=> alpha-D-Glucose 6-phosphate (R00959, EC 5.4.2.2). Catalysed by phosphoglucomutase: pgm (LGT36_010925).
3) D-Glucose 1-phosphate <=> UDP-glucose. UTP + D-Glucose 1-phosphate <=> Diphosphate + UDP-glucose (R00289, EC 2.7.7.9). Catalysed by UTP--glucose-1-phosphate uridylyltransferase: LGT36_012240.

## GDP-Man biosynthesis, Fru-6P => GDP-Man (module M01000, complete in this genome)
1) D-Fructose 6-phosphate <=> D-Mannose 6-phosphate. D-Mannose 6-phosphate <=> D-Fructose 6-phosphate (R00772, EC 5.3.1.8). Catalysed by mannose-6-phosphate isomerase: manA (LGT36_009155).
2) D-Mannose 6-phosphate <=> D-Mannose 1-phosphate (R01818, EC 5.4.2.8). Catalysed by phosphomannomutase: LGT36_001095, LGT36_008210.
3) D-Mannose 1-phosphate <=> GDP-mannose. GTP + D-Mannose 1-phosphate <=> Diphosphate + GDP-mannose (R00885, EC 2.7.7.13). Catalysed by mannose-1-phosphate guanylyltransferase: LGT36_008305.

## UDP-Galf biosynthesis, UDP-Glc => UDP-Galf (module M01004, complete in this genome)
1) UDP-glucose <=> UDP-alpha-D-galactose (R00291, EC 5.1.3.2). Catalysed by UDP-glucose 4-epimerase: galE (LGT36_001690), LGT36_011400, LGT36_013705.
2) UDP-alpha-D-galactose <=> UDP-alpha-D-galactofuranose (R00505, EC 5.4.99.9). Catalysed by UDP-galactopyranose mutase: glf (LGT36_008105).

## Further reactions
- UDP-glucose => UDP-glucuronate. UDP-glucose + H2O + 2 NAD+ <=> UDP-glucuronate + 2 NADH + 2 H+ (R00286, EC 1.1.1.22). Catalysed by UDPglucose 6-dehydrogenase: LGT36_003440, LGT36_003465, LGT36_009150.
- alpha-D-Galactose => alpha-D-Galactose 1-phosphate. ATP + alpha-D-Galactose <=> ADP + alpha-D-Galactose 1-phosphate (R01092, EC 2.7.1.6). Catalysed by galactokinase: LGT36_000810, galK (LGT36_001695).
- D-Glucosamine 6-phosphate => D-Fructose 6-phosphate. D-Glucosamine 6-phosphate + H2O <=> D-Fructose 6-phosphate + Ammonia (R00765, EC 3.5.99.6). Catalysed by glucosamine-6-phosphate deaminase: nagB (LGT36_000770).
- UDP-N-acetyl-alpha-D-glucosamine <=> UDP-N-acetyl-D-mannosamine (R00420, EC 5.1.3.14). Catalysed by UDP-N-acetylglucosamine 2-epimerase (non-hydrolysing): wecB (LGT36_013645).
- Chitin => N-Acetyl-D-glucosamine. Chitin + H2O <=> N-Acetyl-D-glucosamine + Chitin (R01206, EC 3.2.1.14). Catalysed by chitinase: LGT36_005150.
- N-Acetyl-D-glucosamine 6-phosphate => D-Glucosamine 6-phosphate. N-Acetyl-D-glucosamine 6-phosphate + H2O <=> D-Glucosamine 6-phosphate + Acetate (R02059, EC 3.5.1.25). Catalysed by N-acetylglucosamine-6-phosphate deacetylase: nagA (LGT36_000775).
- Chitin => Chitobiose. Chitin + H2O <=> Chitobiose + Chitin (R02334, EC 3.2.1.14). Catalysed by chitinase: LGT36_005150.
- Chitobiose => N-Acetyl-D-glucosamine. Chitobiose + H2O <=> 2 N-Acetyl-D-glucosamine (R00022, EC 3.2.1.52). Catalysed by beta-N-acetylhexosaminidase: LGT36_000510, LGT36_000760.
- Chitobiose => N-Acetyl-D-glucosamine + N-Acetyl-alpha-D-glucosamine 1-phosphate. Chitobiose + Orthophosphate <=> N-Acetyl-D-glucosamine + N-Acetyl-alpha-D-glucosamine 1-phosphate (R09942, EC 2.4.1.280). Catalysed by N,N'-diacetylchitobiose phosphorylase: LGT36_013190.
- alpha-D-Glucose 6-phosphate <=> beta-D-Fructose 6-phosphate (R02740, EC 5.3.1.9). Catalysed by glucose-6-phosphate isomerase: pgi (LGT36_002040), LGT36_005255.
- alpha-D-Glucose 6-phosphate <=> D-Fructose 6-phosphate (R13199, EC 5.3.1.9). Catalysed by glucose-6-phosphate isomerase: pgi, LGT36_005255.
- D-Glucose 1-phosphate <=> ADP-glucose. ATP + D-Glucose 1-phosphate <=> Diphosphate + ADP-glucose (R00948, EC 2.7.7.27). Catalysed by glucose-1-phosphate adenylyltransferase: glgC (LGT36_005665).
- D-Glucose 1-phosphate => dTDP-glucose. dTTP + D-Glucose 1-phosphate <=> Diphosphate + dTDP-glucose (R02328, EC 2.7.7.24). Catalysed by glucose-1-phosphate thymidylyltransferase: rfbA (LGT36_011425).
- UDP-L-arabinose <=> UDP-L-arabinofuranose (R09009, EC 5.4.99.9). Catalysed by UDP-galactopyranose mutase: glf.
- Arabinan => L-Arabinose. Arabinan + H2O <=> Arabinan + L-Arabinose (R01762, EC 3.2.1.55). Catalysed by alpha-L-arabinofuranosidase: LGT36_008170, LGT36_011880.
- D-Fructose => D-Fructose 6-phosphate. ATP + D-Fructose <=> ADP + D-Fructose 6-phosphate (R00760, EC 2.7.1.4). Catalysed by fructokinase: LGT36_008635.

## Modules complete in this genome
- UDP-Glc biosynthesis, Glc => UDP-Glc (M00549)
- UDP-GlcNAc biosynthesis, prokaryotes, Fru-6P => UDP-GlcNAc (M00909)
- UDP-MurNAc biosynthesis, Fru-6P => UDP-MurNAc (M00995)
- UDP-Galf biosynthesis, UDP-Glc => UDP-Galf (M01004)
- GDP-Man biosynthesis, Fru-6P => GDP-Man (M01000)
